Exchange/demand reaction in Pantoea agglomerans 3
Subsystem of AGORA2 Pantoea agglomerans 3, a genome-scale metabolic model of Pantoea agglomerans 3, version 2.01. It holds 180 reactions and 101 genes.
Reactions are grouped by the subsystem they have in other AGORA2 strains.

reaction | equation | compartment | EC | gene rule | PMID
Demand for ATP, Cytosolic | ATP + H2O → ADP + H+ + phosphate | cytoplasm | - | - | -
DNA replication | → DNA replication | cytoplasm | - | Pantoea_agglomerans_3__.RAST.CDS.2320 and unknown gene and Pantoea_agglomerans_3__.RAST.CDS.2991 and Pantoea_agglomerans_3__.RAST.CDS.473 and Pantoea_agglomerans_3__.RAST.CDS.1625 and unknown gene and (Pantoea_agglomerans_3__.RAST.CDS.274 or Pantoea_agglomerans_3__.RAST.CDS.2990) and Pantoea_agglomerans_3__.RAST.CDS.2027 and Pantoea_agglomerans_3__.RAST.CDS.329 and Pantoea_agglomerans_3__.RAST.CDS.2886 and unknown gene and Pantoea_agglomerans_3__.RAST.CDS.3607 and Pantoea_agglomerans_3__.RAST.CDS.2777 and Pantoea_agglomerans_3__.RAST.CDS.2126 and Pantoea_agglomerans_3__.RAST.CDS.3164 and unknown genes and Pantoea_agglomerans_3__.RAST.CDS.3635 and Pantoea_agglomerans_3__.RAST.CDS.3629 and unknown gene and Pantoea_agglomerans_3__.RAST.CDS.1008 and Pantoea_agglomerans_3__.RAST.CDS.2993 | -
Protein biosynthesis | → Protein biosynthesis | cytoplasm | - | Pantoea_agglomerans_3__.RAST.CDS.3420 and Pantoea_agglomerans_3__.RAST.CDS.3439 and Pantoea_agglomerans_3__.RAST.CDS.3434 and Pantoea_agglomerans_3__.RAST.CDS.2681 and Pantoea_agglomerans_3__.RAST.CDS.3424 and Pantoea_agglomerans_3__.RAST.CDS.2682 and Pantoea_agglomerans_3__.RAST.CDS.2095 and Pantoea_agglomerans_3__.RAST.CDS.2316 and Pantoea_agglomerans_3__.RAST.CDS.3412 and Pantoea_agglomerans_3__.RAST.CDS.3523 and Pantoea_agglomerans_3__.RAST.CDS.3525 and Pantoea_agglomerans_3__.RAST.CDS.3425 and Pantoea_agglomerans_3__.RAST.CDS.119 and Pantoea_agglomerans_3__.RAST.CDS.3428 and Pantoea_agglomerans_3__.RAST.CDS.2587 and Pantoea_agglomerans_3__.RAST.CDS.2975 and (Pantoea_agglomerans_3__.RAST.CDS.3165 or Pantoea_agglomerans_3__.RAST.CDS.2135) and Pantoea_agglomerans_3__.RAST.CDS.3442 and Pantoea_agglomerans_3__.RAST.CDS.1389 and Pantoea_agglomerans_3__.RAST.CDS.1771 and Pantoea_agglomerans_3__.RAST.CDS.3526 and Pantoea_agglomerans_3__.RAST.CDS.2839 and Pantoea_agglomerans_3__.RAST.CDS.3432 and Pantoea_agglomerans_3__.RAST.CDS.2652 and Pantoea_agglomerans_3__.RAST.CDS.13 and Pantoea_agglomerans_3__.RAST.CDS.538 and Pantoea_agglomerans_3__.RAST.CDS.3377 and Pantoea_agglomerans_3__.RAST.CDS.3608 and Pantoea_agglomerans_3__.RAST.CDS.3423 and Pantoea_agglomerans_3__.RAST.CDS.335 and Pantoea_agglomerans_3__.RAST.CDS.1390 and Pantoea_agglomerans_3__.RAST.CDS.2025 and Pantoea_agglomerans_3__.RAST.CDS.110 and unknown gene and Pantoea_agglomerans_3__.RAST.CDS.3443 and unknown gene and Pantoea_agglomerans_3__.RAST.CDS.3435 and Pantoea_agglomerans_3__.RAST.CDS.3430 and Pantoea_agglomerans_3__.RAST.CDS.2974 and Pantoea_agglomerans_3__.RAST.CDS.2623 and Pantoea_agglomerans_3__.RAST.CDS.1298 and Pantoea_agglomerans_3__.RAST.CDS.2840 and Pantoea_agglomerans_3__.RAST.CDS.3452 and Pantoea_agglomerans_3__.RAST.CDS.3427 and Pantoea_agglomerans_3__.RAST.CDS.1799 and Pantoea_agglomerans_3__.RAST.CDS.3433 and Pantoea_agglomerans_3__.RAST.CDS.3116 and Pantoea_agglomerans_3__.RAST.CDS.3418 and Pantoea_agglomerans_3__.RAST.CDS.122 and Pantoea_agglomerans_3__.RAST.CDS.2335 and Pantoea_agglomerans_3__.RAST.CDS.1388 and unknown gene and Pantoea_agglomerans_3__.RAST.CDS.3115 and Pantoea_agglomerans_3__.RAST.CDS.3445 and Pantoea_agglomerans_3__.RAST.CDS.3431 and Pantoea_agglomerans_3__.RAST.CDS.3437 and Pantoea_agglomerans_3__.RAST.CDS.836 and Pantoea_agglomerans_3__.RAST.CDS.2838 and Pantoea_agglomerans_3__.RAST.CDS.3441 and Pantoea_agglomerans_3__.RAST.CDS.2459 and Pantoea_agglomerans_3__.RAST.CDS.1392 and Pantoea_agglomerans_3__.RAST.CDS.2136 and Pantoea_agglomerans_3__.RAST.CDS.849 and Pantoea_agglomerans_3__.RAST.CDS.3422 and Pantoea_agglomerans_3__.RAST.CDS.1635 and Pantoea_agglomerans_3__.RAST.CDS.242 and unknown gene and Pantoea_agglomerans_3__.RAST.CDS.3438 and Pantoea_agglomerans_3__.RAST.CDS.3411 and Pantoea_agglomerans_3__.RAST.CDS.2653 and Pantoea_agglomerans_3__.RAST.CDS.2988 and Pantoea_agglomerans_3__.RAST.CDS.1387 and Pantoea_agglomerans_3__.RAST.CDS.3421 and Pantoea_agglomerans_3__.RAST.CDS.3419 and Pantoea_agglomerans_3__.RAST.CDS.2457 and Pantoea_agglomerans_3__.RAST.CDS.3436 and Pantoea_agglomerans_3__.RAST.CDS.3426 | -
RNA transcription | → RNA transcription | cytoplasm | - | Pantoea_agglomerans_3__.RAST.CDS.3613 and Pantoea_agglomerans_3__.RAST.CDS.3444 and Pantoea_agglomerans_3__.RAST.CDS.2987 and Pantoea_agglomerans_3__.RAST.CDS.3605 and unknown gene and Pantoea_agglomerans_3__.RAST.CDS.2837 and Pantoea_agglomerans_3__.RAST.CDS.2627 and Pantoea_agglomerans_3__.RAST.CDS.2836 and Pantoea_agglomerans_3__.RAST.CDS.121 and Pantoea_agglomerans_3__.RAST.CDS.414 and unknown genes and Pantoea_agglomerans_3__.RAST.CDS.204 | -
Boundary reactions, cytoplasm, leaves the system: 2-(Hydroxymethyl)phenol; 4-Hydroxy-benzyl alcohol; 5-deoxyribose; 5-Methylthio-D-ribose; Hydroquinone.
Boundary reactions, cytoplasm, both ways: 4,5-dihydroxy-2,3-pentanedione; Produced biomass.
Boundary reactions, extracellular, both ways: (S)-propane-1,2-diol; meso-2,6-Diaminoheptanedioate; 2-Dehydro-3-deoxy-D-gluconate; 2-Hydroxyphenylacetate; 4-Aminobutanoate; L-cysteate(1-); Acetate; Acetaldehyde; N-acetyl-D-glucosamine; (R)-Acetoin; Adenosine; Adenosylcobalamin; 2-Oxoglutarate; D-alanine; L-alanyl-L-aspartate; L-alanyl-L-glutamine; L-alanyl-L-glutamate; L-alanylglycine; L-alanyl-L-histidine; L-alanyl-L-leucine; L-alanyl-L-threonine; Allantoin; L-arabinose; Arbutin; L-arginine; arsenite; arsenate; L-aspartate; butanesulfonate; benzoate; Benzamide; calcium(2+); Cob(I)alamin; Cob(II)alamin; Cadmium; cellobiose; L-cysteinylglycine; Choline; Citrate; Chloride; Carbon dioxide; Co2+; cytosine; Cu2+; Cyanate; Cytidine; 2-deoxyadenosine; Deoxycytidine; Deoxyguanosine; Diacetyl; Deoxyinosine; 2-deoxy-D-ribose; Deoxyuridine; Ethanolamine; ethanesulfonate; Ethanol; Fe2+; Fe3+; Ferrichrome; Formate; D-Fructose; L-Fucose 1-phosphate; Fumarate; D-Glucose 6-phosphate; D-Galactose; D-Galactarate; D-Galactonate; galactitol; D-Galacturonate; D-Glucosamine; glycolaldehyde; D-glucose; D-gluconate; D-glucarate(2-); D-glucuronate; L-glutamine; L-glutamate; Glycine; Glycyl-L-asparagine; Glycyl-L-aspartate; glycine betaine; Glycerol; Glycerol 3-phosphate; Gly-Cys; Glycyl-L-glutamine; Glycyl-L-glutamate; Glycylleucine; Glycyl-L-methionine; Glycylphenylalanine; Glycylproline; Glycyl-L-tyrosine; Guanosine; proton; Water; Hexadecanoate (n-C16:0); hexanesulfonate; Hg2+; L-histidine; Hypoxanthine; L-isoleucine; myo-inositol; Inosine; Isethionic acid; potassium; D-lactate; L-lactate; L-leucine; L-lysine; L-malate; Maltose; Maltohexaose; maltotriose; D-Mannose; D-Mannose 6-phosphate; D-Methionine; L-methionine; L-methionyl-L-alanine; L-methionine-R-sulfoxide; L-Methionine Sulfoxide; magnesium; Mn2+; D-Mannitol; 3-(n-Morpholino)Propanesulfonic Acid; Menaquinone 7; methanesulfonate; Sodium; Ammonium; NMN; Nitrite; Nitrate; O2; octadecanoate (n-C18:0); Ornithine; oxalate(2-); Lead; L-phenylalanine; Protoheme; hydrogenphosphate; (R)-Pantothenate; Diphosphate; Phenylpropanoate; L-proline; Putrescine; D-ribose; L-Rhamnose; Salicin; D-glucitol; D-serine; L-serine; Siroheme.
Boundary reactions, extracellular, both ways: sulfate; Spermidine; Succinate; Sucrose; sulfoacetate; Taurine; Thiamin; Thymidine; Trehalose; L-tryptophan; thiosulfate(2-); tetradecanoate (n-C14:0); L-tyrosine; uracil; Uridine; L-valine; Xanthine; aldehydo-D-xylose; Zinc.

Genes: Pantoea_agglomerans_3__.RAST.CDS.2320, Pantoea_agglomerans_3__.RAST.CDS.2991, Pantoea_agglomerans_3__.RAST.CDS.473, Pantoea_agglomerans_3__.RAST.CDS.1625, Pantoea_agglomerans_3__.RAST.CDS.274, Pantoea_agglomerans_3__.RAST.CDS.2990, Pantoea_agglomerans_3__.RAST.CDS.2027, Pantoea_agglomerans_3__.RAST.CDS.329, Pantoea_agglomerans_3__.RAST.CDS.2886, Pantoea_agglomerans_3__.RAST.CDS.3607, Pantoea_agglomerans_3__.RAST.CDS.2777, Pantoea_agglomerans_3__.RAST.CDS.2126, Pantoea_agglomerans_3__.RAST.CDS.3164, Pantoea_agglomerans_3__.RAST.CDS.3635, Pantoea_agglomerans_3__.RAST.CDS.3629, Pantoea_agglomerans_3__.RAST.CDS.1008, Pantoea_agglomerans_3__.RAST.CDS.2993, Pantoea_agglomerans_3__.RAST.CDS.3420, Pantoea_agglomerans_3__.RAST.CDS.3439, Pantoea_agglomerans_3__.RAST.CDS.3434, Pantoea_agglomerans_3__.RAST.CDS.2681, Pantoea_agglomerans_3__.RAST.CDS.3424, Pantoea_agglomerans_3__.RAST.CDS.2682, Pantoea_agglomerans_3__.RAST.CDS.2095, Pantoea_agglomerans_3__.RAST.CDS.2316, Pantoea_agglomerans_3__.RAST.CDS.3412, Pantoea_agglomerans_3__.RAST.CDS.3523, Pantoea_agglomerans_3__.RAST.CDS.3525, Pantoea_agglomerans_3__.RAST.CDS.3425, Pantoea_agglomerans_3__.RAST.CDS.119, Pantoea_agglomerans_3__.RAST.CDS.3428, Pantoea_agglomerans_3__.RAST.CDS.2587, Pantoea_agglomerans_3__.RAST.CDS.2975, Pantoea_agglomerans_3__.RAST.CDS.3165, Pantoea_agglomerans_3__.RAST.CDS.2135, Pantoea_agglomerans_3__.RAST.CDS.3442, Pantoea_agglomerans_3__.RAST.CDS.1389, Pantoea_agglomerans_3__.RAST.CDS.1771, Pantoea_agglomerans_3__.RAST.CDS.3526, Pantoea_agglomerans_3__.RAST.CDS.2839, Pantoea_agglomerans_3__.RAST.CDS.3432, Pantoea_agglomerans_3__.RAST.CDS.2652, Pantoea_agglomerans_3__.RAST.CDS.13, Pantoea_agglomerans_3__.RAST.CDS.538, Pantoea_agglomerans_3__.RAST.CDS.3377, Pantoea_agglomerans_3__.RAST.CDS.3608, Pantoea_agglomerans_3__.RAST.CDS.3423, Pantoea_agglomerans_3__.RAST.CDS.335, Pantoea_agglomerans_3__.RAST.CDS.1390, Pantoea_agglomerans_3__.RAST.CDS.2025, Pantoea_agglomerans_3__.RAST.CDS.110, Pantoea_agglomerans_3__.RAST.CDS.3443, Pantoea_agglomerans_3__.RAST.CDS.3435, Pantoea_agglomerans_3__.RAST.CDS.3430, Pantoea_agglomerans_3__.RAST.CDS.2974, Pantoea_agglomerans_3__.RAST.CDS.2623, Pantoea_agglomerans_3__.RAST.CDS.1298, Pantoea_agglomerans_3__.RAST.CDS.2840, Pantoea_agglomerans_3__.RAST.CDS.3452, Pantoea_agglomerans_3__.RAST.CDS.3427, Pantoea_agglomerans_3__.RAST.CDS.1799, Pantoea_agglomerans_3__.RAST.CDS.3433, Pantoea_agglomerans_3__.RAST.CDS.3116, Pantoea_agglomerans_3__.RAST.CDS.3418, Pantoea_agglomerans_3__.RAST.CDS.122, Pantoea_agglomerans_3__.RAST.CDS.2335, Pantoea_agglomerans_3__.RAST.CDS.1388, Pantoea_agglomerans_3__.RAST.CDS.3115, Pantoea_agglomerans_3__.RAST.CDS.3445, Pantoea_agglomerans_3__.RAST.CDS.3431, Pantoea_agglomerans_3__.RAST.CDS.3437, Pantoea_agglomerans_3__.RAST.CDS.836, Pantoea_agglomerans_3__.RAST.CDS.2838, Pantoea_agglomerans_3__.RAST.CDS.3441, Pantoea_agglomerans_3__.RAST.CDS.2459, Pantoea_agglomerans_3__.RAST.CDS.1392, Pantoea_agglomerans_3__.RAST.CDS.2136, Pantoea_agglomerans_3__.RAST.CDS.849, Pantoea_agglomerans_3__.RAST.CDS.3422, Pantoea_agglomerans_3__.RAST.CDS.1635, Pantoea_agglomerans_3__.RAST.CDS.242, Pantoea_agglomerans_3__.RAST.CDS.3438, Pantoea_agglomerans_3__.RAST.CDS.3411, Pantoea_agglomerans_3__.RAST.CDS.2653, Pantoea_agglomerans_3__.RAST.CDS.2988, Pantoea_agglomerans_3__.RAST.CDS.1387, Pantoea_agglomerans_3__.RAST.CDS.3421, Pantoea_agglomerans_3__.RAST.CDS.3419, Pantoea_agglomerans_3__.RAST.CDS.2457, Pantoea_agglomerans_3__.RAST.CDS.3436, Pantoea_agglomerans_3__.RAST.CDS.3426, Pantoea_agglomerans_3__.RAST.CDS.3613, Pantoea_agglomerans_3__.RAST.CDS.3444, Pantoea_agglomerans_3__.RAST.CDS.2987, Pantoea_agglomerans_3__.RAST.CDS.3605, Pantoea_agglomerans_3__.RAST.CDS.2837, Pantoea_agglomerans_3__.RAST.CDS.2627, Pantoea_agglomerans_3__.RAST.CDS.2836, Pantoea_agglomerans_3__.RAST.CDS.121, Pantoea_agglomerans_3__.RAST.CDS.414, Pantoea_agglomerans_3__.RAST.CDS.204